Organism: Glycine max
Source: MapMan bin assignment (MapMan store resource 533)

Genes assigned to this bin (2):
- LOC100798594 (HBS1-like protein)
- LOC100801724 (elongation factor 1-alpha)

MapMan bin: RNA processing > RNA homeostasis > Exosome complex > associated co-factor activities > SUPERKILLER (SKI) regulation complex > associated EXO9 interaction GTPase (SKI7)
Identifier: 16.4.2.2.6.4
Parent bin: RNA processing > RNA homeostasis > Exosome complex > associated co-factor activities > SUPERKILLER (SKI) regulation complex
